# Arginine biosynthesis - Clostridium tagluense
KEGG pathway ctag00220
Organism: Clostridium tagluense (Prokaryotes > Bacteria > Clostridia > Clostridium)
Derived from the reference map by orthology, which does not show that the pathway is active here.
Class: Metabolism > Amino acid metabolism

Arginine biosynthesis, ornithine => arginine (module M00844, complete in this genome):
1. Carbamoyl phosphate + L-Ornithine => L-Citrulline. Carbamoyl phosphate + L-Ornithine <=> Orthophosphate + L-Citrulline (R01398, EC 2.1.3.3). Catalysed by ornithine carbamoyltransferase: argF (LL095_00135), argF (LL095_03575), argF (LL095_10230).
2. L-Citrulline + L-Aspartate => N-(L-Arginino)succinate. ATP + L-Citrulline + L-Aspartate <=> AMP + Diphosphate + N-(L-Arginino)succinate (R01954, EC 6.3.4.5). Catalysed by argininosuccinate synthase: LL095_10865.
3. N-(L-Arginino)succinate => L-Arginine + Fumarate. N-(L-Arginino)succinate <=> Fumarate + L-Arginine (R01086, EC 4.3.2.1). Catalysed by argininosuccinate lyase: argH (LL095_10870).

Ornithine-ammonia cycle (module M00978, partly present):
1. Ammonia => L-Glutamine. ATP + L-Glutamate + Ammonia <=> ADP + Orthophosphate + L-Glutamine (R00253, EC 6.3.1.2). Catalysed by glutamine synthetase: LL095_00320, glnA (LL095_12410).
2. L-Glutamine => Carbamoyl phosphate. 2 ATP + L-Glutamine + HCO3- + H2O <=> 2 ADP + Orthophosphate + L-Glutamate + Carbamoyl phosphate (R00575, EC 6.3.5.5). Catalysed by carbamoyl-phosphate synthase large subunit: carB (LL095_10835); carbamoyl-phosphate synthase small subunit: LL095_10830.
3. Carbamoyl phosphate => L-Citrulline. Reaction R01398 (argF), as in step 1 of module M00844.
4. L-Citrulline => N-(L-Arginino)succinate. Reaction R01954 (LL095_10865), as in step 2 of module M00844.
5. N-(L-Arginino)succinate => L-Arginine. Reaction R01086 (argH), as in step 3 of module M00844.
6. L-Arginine => CO2 + Ammonia. Reaction R13308. No gene is listed for this step.

Further reactions:
- Ammonia <=> Carbamoyl phosphate. ATP + Ammonia + HCO3- <=> ADP + Carbamoyl phosphate + H2O (R00150, EC 2.7.2.2). Catalysed by carbamate kinase: arcC (LL095_00125), arcC (LL095_02785), arcC (LL095_03585), arcC (LL095_10240).
- L-Glutamate <=> Ammonia. L-Glutamate + NADP+ + H2O <=> 2-Oxoglutarate + Ammonia + NADPH + H+ (R00248, EC 1.4.1.4). Catalysed by glutamate dehydrogenase (NADP+): gdhA (LL095_14045).
- L-Arginine <=> L-Citrulline. L-Arginine + H2O <=> L-Citrulline + Ammonia (R00552, EC 3.5.3.6). Catalysed by arginine deiminase: arcA (LL095_00130), arcA (LL095_03570), arcA (LL095_10225).
- L-Glutamine => Ammonia. L-Glutamine + H2O <=> L-Glutamate + Ammonia (R00256, EC 3.5.1.2, 6.3.5.5). Catalysed by glutaminase: glsA (LL095_15930); carbamoyl-phosphate synthase large subunit: carB; carbamoyl-phosphate synthase small subunit: LL095_10830.
- 2-Oxoglutarate => L-Glutamate. L-Aspartate + 2-Oxoglutarate <=> Oxaloacetate + L-Glutamate (R00355, EC 2.6.1.1). Catalysed by aspartate aminotransferase: LL095_14105; aspartate aminotransferase: LL095_16680.

Modules complete in this genome:
- Arginine biosynthesis, ornithine => arginine (M00844)
